MapMan bin: Cellular respiration > pyruvate oxidation > mitochondrial pyruvate dehydrogenase complex > component E2
Species: Oryza sativa ssp. japonica
Database: MapMan bin assignment (PLAZA 5.0)
Identifier: 2.2.1.2
Parent bin: Cellular respiration > pyruvate oxidation > mitochondrial pyruvate dehydrogenase complex

Genes assigned to this bin (4):
- LOC4343003 (dihydrolipoyllysine-residue acetyltransferase component 3 of pyruvate dehydrogenase complex, mitochondrial)
- LOC4328010 (dihydrolipoyllysine-residue acetyltransferase component 2 of pyruvate dehydrogenase complex, mitochondrial)
- LOC4341113 (dihydrolipoyllysine-residue acetyltransferase component 1 of pyruvate dehydrogenase complex, mitochondrial)
- LOC4339859 (dihydrolipoyllysine-residue acetyltransferase component 3 of pyruvate dehydrogenase complex, mitochondrial)
